MapMan bin: RNA processing > organelle machinery > pre-mRNA splicing > plastidial RNA splicing > splicing factor (CFM3)
Species: Spirodela polyrhiza
Database: MapMan bin assignment (PLAZA 5.0)
Identifier: 16.11.4.1.3
Parent bin: RNA processing > organelle machinery > pre-mRNA splicing > plastidial RNA splicing

Genes assigned to this bin (1):
- Spipo3G0093300
